MapMan bin: Lipid metabolism > lipid degradation > phospholipase activities > phospholipase A1 activities
Species: Daucus carota
Database: MapMan bin assignment (PLAZA 5.0)
Identifier: 5.7.2.1
Parent bin: Lipid metabolism > lipid degradation > phospholipase activities
Child terms with annotated genes: Lipid metabolism > lipid degradation > phospholipase activities > phospholipase A1 activities > phospholipase A1 (PC-PLA1) (12); Lipid metabolism > lipid degradation > phospholipase activities > phospholipase A1 activities > phospholipase A1 (PA-PLA1) (1); Lipid metabolism > lipid degradation > phospholipase activities > phospholipase A1 activities > phosphatidylglycerol lipase (PLIP1) (5)

Lipid metabolism > lipid degradation > phospholipase activities > phospholipase A1 activities > phospholipase A1 (PC-PLA1) (12):
DCAR_008338, DCAR_000645, DCAR_031623, DCAR_005578, DCAR_021284, DCAR_017053, DCAR_012518, DCAR_003879, DCAR_028144, DCAR_024205, DCAR_004602, DCAR_025065

Lipid metabolism > lipid degradation > phospholipase activities > phospholipase A1 activities > phospholipase A1 (PA-PLA1) (1):
- DCAR_019079

Lipid metabolism > lipid degradation > phospholipase activities > phospholipase A1 activities > phosphatidylglycerol lipase (PLIP1) (5):
DCAR_002878, DCAR_005381, DCAR_005772, DCAR_012366, DCAR_025248
